L-tryptophan biosynthesis in Bordetella genomosp. 4

Class: Amino-acid biosynthesis. Proteins placed by automatic annotation (unreviewed entries).

Sub-pathway: L-tryptophan from chorismate
Step 1 of 5: anthranilate synthase (EC 4.1.3.27). Genes: trpE (CAL20_24580, A0A261TMT5)
  chorismate + L-glutamine = anthranilate + pyruvate + L-glutamate + H(+) [RHEA:21732]
Step 2 of 5: anthranilate phosphoribosyltransferase (EC 2.4.2.18). Genes: trpD (CAL20_24590, A0A261TKI5)
  N-(5-phospho-beta-D-ribosyl)anthranilate + diphosphate = 5-phospho-alpha-D-ribose 1-diphosphate + anthranilate [RHEA:11768]
Step 3 of 5: phosphoribosylanthranilate isomerase (EC 5.3.1.24). Genes: trpF (CAL20_15665, A0A261U4M1)
  N-(5-phospho-beta-D-ribosyl)anthranilate = 1-(2-carboxyphenylamino)-1-deoxy-D-ribulose 5-phosphate [RHEA:21540]
Step 4 of 5: indole-3-glycerol-phosphate synthase (EC 4.1.1.48). Genes: trpC (CAL20_24595, A0A261TJX6)
  1-(2-carboxyphenylamino)-1-deoxy-D-ribulose 5-phosphate + H(+) = (1S,2R)-1-C-(indol-3-yl)glycerol 3-phosphate + CO2 + H2O [RHEA:23476]
Step 5 of 5: tryptophan synthase (EC 4.2.1.20). Genes: trpB (CAL20_07495, A0A261U994), trpA (CAL20_07500, A0A261U9R8)
  (1S,2R)-1-C-(indol-3-yl)glycerol 3-phosphate + L-serine = D-glyceraldehyde 3-phosphate + L-tryptophan + H2O [RHEA:10532]
